AGORA2 Thermus scotoductus SA 01: Fatty acid oxidation
Organism: Thermus scotoductus SA 01
8 reactions and 7 genes.

1. acetyl-CoA C-acyltransferase (butanoyl-CoA) (r), EC 2.3.1.16
   Acetyl-CoA + Butanoyl-CoA <=> 3-Oxohexanoyl-CoA + CoA  (cytosol)
   Genes: (TSC_RS06450 or TSC_RS04410 or TSC_RS06215 or TSC_RS03795) or (TSC_RS06215 or TSC_RS03795 or TSC_RS06450 or TSC_RS04410)

2. acetyl-CoA C-acyltransferase (hexanoyl-CoA) (r), EC 2.3.1.16
   Acetyl-CoA + Hexanoyl-CoA (n-C6:0CoA) <=> 3-Oxooctanoyl-CoA + CoA  (cytosol)
   Genes: TSC_RS03795 or TSC_RS06215 or TSC_RS06450 or TSC_RS04410

3. acetyl-CoA C-acyltransferase (octanoyl-CoA) (r), EC 2.3.1.16
   Acetyl-CoA + Octanoyl-CoA (n-C8:0CoA) <=> 3-Oxodecanoyl-CoA + CoA  (cytosol)
   Genes: TSC_RS06450 or TSC_RS04410 or TSC_RS06215 or TSC_RS03795

4. acetyl-CoA C-acyltransferase (decanoyl-CoA) (r), EC 2.3.1.16
   Acetyl-CoA + Decanoyl-CoA (n-C10:0CoA) <=> 3-Oxododecanoyl-CoA + CoA  (cytosol)
   Genes: TSC_RS06450 or TSC_RS04410 or TSC_RS03795 or TSC_RS06215

5. acetyl-CoA C-acyltransferase (dodecanoyl-CoA) (r), EC 2.3.1.16
   Acetyl-CoA + Dodecanoyl-CoA (n-C12:0CoA) <=> 3-Oxotetradecanoyl-CoA + CoA  (cytosol)
   Genes: TSC_RS03795 or TSC_RS06215 or TSC_RS06450 or TSC_RS04410

6. acetyl-CoA C-acyltransferase (tetradecanoyl-CoA) (r), EC 2.3.1.16
   Acetyl-CoA + Tetradecanoyl-CoA (n-C14:0CoA) <=> 3-oxopalmitoyl-CoA(4-) + CoA  (cytosol)
   Genes: TSC_RS04410 or TSC_RS06450 or TSC_RS06215 or TSC_RS03795

7. Acetyl Coenzyme A Acp Transacylase, EC 2.3.1.38
   acyl carrier protein + Acetyl-CoA <=> Acetyl-ACP + CoA  (cytosol)
   Genes: TSC_RS02890 and TSC_RS02870

8. Malonyl Coenzyme A-Acp Transacylase, EC 2.3.1.85
   acyl carrier protein + Malonyl-CoA <=> CoA + Malonyl-[acyl-carrier protein]  (cytosol)
   Genes: TSC_RS02885

Genes: TSC_RS06450, TSC_RS04410, TSC_RS06215, TSC_RS03795, TSC_RS02890, TSC_RS02870, TSC_RS02885